UDP-alpha-D-xylose biosynthesis in Geodermatophilus obscurus DSM 43160

Class: Nucleotide-sugar biosynthesis. Proteins placed by automatic annotation (unreviewed entries).

Other members. Genes: Gobs_0464 (D2S629)
